Dopamine biosynthesis in Prolemur simus

Class: Catecholamine biosynthesis. Proteins placed by automatic annotation (unreviewed entries).

Sub-pathway: dopamine from L-tyrosine
Step 1 of 2: tyrosine 3-monooxygenase (EC 1.14.16.2). Genes: TH (A0A8C9ADP4)
  (6R)-L-erythro-5,6,7,8-tetrahydrobiopterin + L-tyrosine + O2 = (4aS,6R)-4a-hydroxy-L-erythro-5,6,7,8-tetrahydrobiopterin + L-dopa [RHEA:18201]
